Base excision repair - Fusobacterium necrophorum subsp. funduliforme
KEGG pathway fnf03410
Organism: Fusobacterium necrophorum subsp. funduliforme (Prokaryotes > Bacteria > Fusobacteriota > Fusobacterium)
Derived from the reference map by orthology, which does not show that the pathway is active here.
Class: Genetic Information Processing > Replication and repair

Genes:
nth (BSQ88_06565): endonuclease III [K10773; EC 3.2.2.-, 4.2.99.18]
BSQ88_10110: uracil-DNA glycosylase [K03648; EC 3.2.2.27]
mutY (BSQ88_06245): A/G-specific adenine glycosylase [K03575; EC 3.2.2.31]
BSQ88_09195: hypothetical protein [K21929; EC 3.2.2.27]
xth (BSQ88_07085): exodeoxyribonuclease III [K01142; EC 3.1.11.2]
recJ (BSQ88_02995): single-stranded-DNA-specific exonuclease RecJ [K07462; EC 3.1.-.-]
recJ (BSQ88_07190): single-stranded-DNA-specific exonuclease RecJ [K07462; EC 3.1.-.-]
ligA (BSQ88_03380): NAD-dependent DNA ligase LigA [K01972; EC 6.5.1.2]
